Organism: Frankia canadensis. Proteins placed by automatic annotation (unreviewed entries).

Member: phosphoenolpyruvate guanylyltransferase (EC 2.7.7.105). Genes: cofC (FRACA_110041, A0A2I2KJ94)
  phosphoenolpyruvate + GTP + H(+) = enolpyruvoyl-2-diphospho-5'-guanosine + diphosphate [RHEA:30519]

Pathway: coenzyme F420 biosynthesis (cofactor biosynthesis) in Frankia canadensis.
